# Vesicle trafficking > post-Golgi trafficking > target membrane fusion > regulation > regulatory protein (VPS45)

Organism: Punica granatum
Source: MapMan bin assignment (PLAZA 5.0)

Genes assigned to this bin (1):
- PGR042G0484

Identifier: 22.3.5.2.1
Parent bin: Vesicle trafficking > post-Golgi trafficking > target membrane fusion > regulation
